N-acetylmuramate degradation in Vibrio ouci

Class: Amino-sugar metabolism. Proteins placed by automatic annotation (unreviewed entries).

Member: N-acetylmuramic acid 6-phosphate etherase (EC 4.2.1.126). Genes: murQ (ELS82_13750, A0A4Y8WDH2)
  N-acetyl-D-muramate 6-phosphate + H2O = N-acetyl-D-glucosamine 6-phosphate + (R)-lactate [RHEA:26410]
